Organism: Methanothrix thermoacetophila PT. Proteins placed by automatic annotation (unreviewed entries).

Sub-pathway: 5-amino-1-(5-phospho-D-ribosyl)imidazole from N(2)-formyl-N(1)-(5-phospho-D-ribosyl)glycinamide
Step 2 of 2: phosphoribosylformylglycinamidine cyclo-ligase (EC 6.3.3.1). Genes: purM (Mthe_1252, A0B8K7)
  2-formamido-N(1)-(5-O-phospho-beta-D-ribosyl)acetamidine + ATP = 5-amino-1-(5-phospho-beta-D-ribosyl)imidazole + ADP + phosphate + H(+) [RHEA:23032]

Sub-pathway: 5-amino-1-(5-phospho-D-ribosyl)imidazole-4-carboxylate from 5-amino-1-(5-phospho-D-ribosyl)imidazole (N5-CAIR route)
Step 2 of 2: 5-(carboxyamino)imidazole ribonucleotide mutase (EC 5.4.99.18). Genes: purE (Mthe_0014, A0B543)
  5-carboxyamino-1-(5-phospho-D-ribosyl)imidazole + H(+) = 5-amino-1-(5-phospho-D-ribosyl)imidazole-4-carboxylate [RHEA:13193]

Sub-pathway: 5-amino-1-(5-phospho-D-ribosyl)imidazole-4-carboxamide from 5-amino-1-(5-phospho-D-ribosyl)imidazole-4-carboxylate
Step 1 of 2: phosphoribosylaminoimidazolesuccinocarboxamide synthase (EC 6.3.2.6). Genes: purC (Mthe_1509, A0B9A7)
  5-amino-1-(5-phospho-D-ribosyl)imidazole-4-carboxylate + L-aspartate + ATP = (2S)-2-[5-amino-1-(5-phospho-beta-D-ribosyl)imidazole-4-carboxamido]succinate + ADP + phosphate + 2 H(+) [RHEA:22628]
Step 2 of 2: adenylosuccinate lyase (EC 4.3.2.2). Genes: Mthe_1218 (A0B8H3)
  (2S)-2-[5-amino-1-(5-phospho-beta-D-ribosyl)imidazole-4-carboxamido]succinate = 5-amino-1-(5-phospho-beta-D-ribosyl)imidazole-4-carboxamide + fumarate [RHEA:23920]
  N(6)-(1,2-dicarboxyethyl)-AMP = fumarate + AMP [RHEA:16853]

Sub-pathway: N(1)-(5-phospho-D-ribosyl)glycinamide from 5-phospho-alpha-D-ribose 1-diphosphate
Step 1 of 2: amidophosphoribosyltransferase (EC 2.4.2.14). Genes: purF (Mthe_0230, A0B5Q4)
  5-phospho-beta-D-ribosylamine + L-glutamate + diphosphate = 5-phospho-alpha-D-ribose 1-diphosphate + L-glutamine + H2O [RHEA:14905]
Step 2 of 2: phosphoribosylamine--glycine ligase (EC 6.3.4.13). Genes: purD (Mthe_0248, A0B5S1)
  5-phospho-beta-D-ribosylamine + glycine + ATP = N(1)-(5-phospho-beta-D-ribosyl)glycinamide + ADP + phosphate + H(+) [RHEA:17453]

Pathway: IMP biosynthesis via de novo pathway (purine metabolism) in Methanothrix thermoacetophila PT.
